Organism: Rattus norvegicus (translated from human by orthology)

Regulation collected from pathway and interaction resources:
1. A0A0G2JSI8 regulates transcription of [this gene product] [HTRIdb; PMID 20610535]

Target: Tmem170b
Identifier: Q7TQ79
Protein name: Transmembrane protein 170B